MapMan bin: Phytohormone action > signalling peptides > NCRP (non-cysteine-rich-peptide) category > CLE-TDIF-peptide activity
Species: Fragaria vesca
Database: MapMan bin assignment (PLAZA 5.0)
Identifier: 11.10.1.9
Parent bin: Phytohormone action > signalling peptides > NCRP (non-cysteine-rich-peptide) category
Child terms with annotated genes: Phytohormone action > signalling peptides > NCRP (non-cysteine-rich-peptide) category > CLE-TDIF-peptide activity > TDIF-precursor polypeptide (2); Phytohormone action > signalling peptides > NCRP (non-cysteine-rich-peptide) category > CLE-TDIF-peptide activity > TDIF-peptide receptor (PXY) (1)

Phytohormone action > signalling peptides > NCRP (non-cysteine-rich-peptide) category > CLE-TDIF-peptide activity > TDIF-precursor polypeptide (2):
FvH4_2g19210, FvH4_3g13250

Phytohormone action > signalling peptides > NCRP (non-cysteine-rich-peptide) category > CLE-TDIF-peptide activity > TDIF-peptide receptor (PXY) (1):
FvH4_7g27270
